# glysoja_014730 targets

Organism: Glycine soja
Source: PlantRegMap
Method: promoter motif matches that lie in conserved elements or pass the FunTFBS conservation filter

Targets with a functional binding site (FunTFBS) (65):
glysoja_000769, glysoja_001534, glysoja_001679, glysoja_002441, glysoja_003112, glysoja_003300, glysoja_005277, glysoja_005796, glysoja_006732, glysoja_007549, glysoja_008005, glysoja_009137, glysoja_009147, glysoja_009606, glysoja_010566, glysoja_010597, glysoja_012515, glysoja_013092, glysoja_015572, glysoja_015698, glysoja_015832, glysoja_016521, glysoja_017413, glysoja_018901, glysoja_019652,
glysoja_019958, glysoja_020840, glysoja_021207, glysoja_021529, glysoja_022184, glysoja_022341, glysoja_024504, glysoja_024622, glysoja_025071, glysoja_025478, glysoja_027117, glysoja_027686, glysoja_027779, glysoja_027975, glysoja_028231, glysoja_028903, glysoja_028911, glysoja_028985, glysoja_029009, glysoja_029775, glysoja_029897, glysoja_031290, glysoja_031527, glysoja_031546, glysoja_032823,
glysoja_033804, glysoja_034379, glysoja_035392, glysoja_035627, glysoja_035874, glysoja_036065, glysoja_036067, glysoja_037589, glysoja_038246, glysoja_038330, glysoja_039472, glysoja_041628, glysoja_041820, glysoja_042854, glysoja_049398

Targets with a motif in a conserved element (388):
glysoja_000123, glysoja_000127, glysoja_000220, glysoja_000443, glysoja_000612, glysoja_000728, glysoja_000845, glysoja_001003, glysoja_001073, glysoja_001158, glysoja_001179, glysoja_001199, glysoja_001207, glysoja_001284, glysoja_001512, glysoja_001675, glysoja_001708, glysoja_001765, glysoja_001958, glysoja_002054, glysoja_002185, glysoja_002237, glysoja_002275, glysoja_002278, glysoja_002540,
glysoja_002653, glysoja_002739, glysoja_002752, glysoja_002811, glysoja_002813, glysoja_002880, glysoja_003078, glysoja_003249, glysoja_003390, glysoja_003593, glysoja_003720, glysoja_003756, glysoja_003775, glysoja_003776, glysoja_003797, glysoja_003976, glysoja_004076, glysoja_004126, glysoja_004293, glysoja_004322, glysoja_004794, glysoja_004901, glysoja_005466, glysoja_005470, glysoja_005637,
glysoja_005730, glysoja_005970, glysoja_005992, glysoja_006079, glysoja_006236, glysoja_006406, glysoja_006410, glysoja_006812, glysoja_006868, glysoja_006891, glysoja_006971, glysoja_007042, glysoja_007084, glysoja_007087, glysoja_007292, glysoja_007391, glysoja_007445, glysoja_007525, glysoja_007634, glysoja_007756, glysoja_007849, glysoja_008000, glysoja_008093, glysoja_008502, glysoja_008683,
glysoja_008737, glysoja_008879, glysoja_008889, glysoja_008905, glysoja_008924, glysoja_009177, glysoja_009422, glysoja_009543, glysoja_009753, glysoja_009844, glysoja_009956, glysoja_009988, glysoja_009992, glysoja_010173, glysoja_010570, glysoja_010583, glysoja_010584, glysoja_010652, glysoja_010653, glysoja_011087, glysoja_011213, glysoja_011289, glysoja_011637, glysoja_011802, glysoja_011867,
glysoja_011902, glysoja_011965, glysoja_012109, glysoja_012353, glysoja_012630, glysoja_012795, glysoja_012873, glysoja_013089, glysoja_013188, glysoja_013411, glysoja_013832, glysoja_014030, glysoja_014139, glysoja_014282, glysoja_014311, glysoja_014349, glysoja_014735, glysoja_014828, glysoja_014861, glysoja_014867, glysoja_014870, glysoja_014981, glysoja_015203, glysoja_015230, glysoja_015504,
glysoja_015506, glysoja_015602, glysoja_015760, glysoja_015782, glysoja_015820, glysoja_015836, glysoja_015841, glysoja_015951, glysoja_016295, glysoja_016530, glysoja_016657, glysoja_016708, glysoja_016845, glysoja_016884, glysoja_017181, glysoja_017267, glysoja_017405, glysoja_017516, glysoja_017526, glysoja_017569, glysoja_017571, glysoja_017684, glysoja_017779, glysoja_017835, glysoja_017999,
glysoja_018121, glysoja_018128, glysoja_018190, glysoja_018333, glysoja_018360, glysoja_018434, glysoja_018523, glysoja_018529, glysoja_018783, glysoja_018907, glysoja_019014, glysoja_019174, glysoja_019175, glysoja_019286, glysoja_019356, glysoja_019587, glysoja_019647, glysoja_019664, glysoja_019760, glysoja_019908, glysoja_019927, glysoja_020080, glysoja_020131, glysoja_020240, glysoja_020362,
glysoja_020392, glysoja_020517, glysoja_020646, glysoja_020730, glysoja_021059, glysoja_021081, glysoja_021185, glysoja_021211, glysoja_021239, glysoja_021252, glysoja_021316, glysoja_021387, glysoja_021486, glysoja_021639, glysoja_022028, glysoja_022029, glysoja_022129, glysoja_022177, glysoja_022268, glysoja_022424, glysoja_022465, glysoja_022539, glysoja_022814, glysoja_022985, glysoja_023045,
glysoja_023263, glysoja_023304, glysoja_023430, glysoja_023512, glysoja_023584, glysoja_023728, glysoja_023775, glysoja_024024, glysoja_024032, glysoja_024452, glysoja_024474, glysoja_024542, glysoja_024559, glysoja_024660, glysoja_024838, glysoja_024872, glysoja_025093, glysoja_025152, glysoja_025369, glysoja_025531, glysoja_025633, glysoja_025726, glysoja_025790, glysoja_025825, glysoja_025871,
glysoja_026267, glysoja_026475, glysoja_026556, glysoja_026901, glysoja_027003, glysoja_027040, glysoja_027335, glysoja_027344, glysoja_027349, glysoja_027394, glysoja_027675, glysoja_027821, glysoja_027974, glysoja_028243, glysoja_028333, glysoja_028585, glysoja_028607, glysoja_028889, glysoja_028890, glysoja_028902, glysoja_028981, glysoja_029237, glysoja_029501, glysoja_029616, glysoja_029667,
glysoja_029731, glysoja_029908, glysoja_030211, glysoja_030261, glysoja_030424, glysoja_030688, glysoja_030784, glysoja_030802, glysoja_031517, glysoja_031766, glysoja_031909, glysoja_032008, glysoja_032199, glysoja_032239, glysoja_032535, glysoja_032677, glysoja_032693, glysoja_032839, glysoja_032975, glysoja_033011, glysoja_033256, glysoja_033300, glysoja_033541, glysoja_033611, glysoja_033736,
glysoja_034195, glysoja_034753, glysoja_034832, glysoja_034867, glysoja_035074, glysoja_035077, glysoja_035259, glysoja_035569, glysoja_035768, glysoja_035884, glysoja_035896, glysoja_036474, glysoja_036544, glysoja_036664, glysoja_036737, glysoja_036753, glysoja_036805, glysoja_036885, glysoja_036989, glysoja_037108, glysoja_037170, glysoja_037234, glysoja_037477, glysoja_037478, glysoja_037494,
glysoja_037523, glysoja_037637, glysoja_037682, glysoja_037745, glysoja_037925, glysoja_038095, glysoja_038227, glysoja_038486, glysoja_038641, glysoja_038666, glysoja_038678, glysoja_038771, glysoja_038823, glysoja_038965, glysoja_039049, glysoja_039420, glysoja_039592, glysoja_039769, glysoja_039982, glysoja_040067, glysoja_040173, glysoja_040269, glysoja_040341, glysoja_040373, glysoja_040521,
glysoja_040542, glysoja_040622, glysoja_040648, glysoja_040769, glysoja_041039, glysoja_041054, glysoja_041057, glysoja_041263, glysoja_041348, glysoja_041539, glysoja_041627, glysoja_041798, glysoja_042114, glysoja_042161, glysoja_042451, glysoja_042452, glysoja_042454, glysoja_042639, glysoja_042756, glysoja_042961, glysoja_043036, glysoja_043306, glysoja_043371, glysoja_043469, glysoja_043483,
glysoja_043925, glysoja_043933, glysoja_044247, glysoja_044277, glysoja_044395, glysoja_044445, glysoja_044756, glysoja_044788, glysoja_044830, glysoja_045057, glysoja_045140, glysoja_045152, glysoja_045212, glysoja_045297, glysoja_045342, glysoja_045420, glysoja_045717, glysoja_046170, glysoja_046280, glysoja_046434, glysoja_046754, glysoja_046838, glysoja_046851, glysoja_047040, glysoja_047117,
glysoja_047500, glysoja_047632, glysoja_047709, glysoja_048058, glysoja_048183, glysoja_048348, glysoja_048364, glysoja_048799, glysoja_048970, glysoja_049450, glysoja_049579, glysoja_049592, glysoja_050009
